Staphyloxanthin biosynthesis in Candidatus Neomicrothrix parvicella RN1

Class: Carotenoid biosynthesis. Proteins placed by automatic annotation (unreviewed entries).

Other members. Genes: BN381_360030 (R4Z0V2)
